Organism: Indicator maculatus. Proteins placed by automatic annotation (unreviewed entries).

Other members. Genes: Phka1 (INDMAC_R13345, A0A7L1G7Z1), Phka2_0 (INDMAC_R11432, A0A7L1GBL4), Phkb (INDMAC_R12988, A0A7L1GBT0), Phka2_1 (INDMAC_R02640, A0A7L1H0H8)

Pathway: glycogen metabolism (glycan biosynthesis) in Indicator maculatus.
